MapMan bin: Cell cycle organisation > organellar DNA replication > DNA polymerase (POP)
Species: Lolium perenne
Database: MapMan bin assignment (PLAZA 5.0)
Identifier: 13.5.1
Parent bin: Cell cycle organisation > organellar DNA replication

Genes assigned to this bin (2):
- V3.Lp_chr7_0.1G6992
- V3.Lp_chr2_0G22416
